A KEGG organism pathway
Organism: Symphalangus syndactylus (siamang) (Eukaryotes > Animals > Mammals > Primates)
The steps and any description are KEGG's general ones. This genome's genes are matched to them by orthology.

Genes
- POP1 (129486645): ribonuclease P/MRP protein subunit POP1 [K01164; EC 3.1.26.5]
- 129476803: small subunit 18S ribosomal RNA [K01979]
- 129476806: small subunit 18S ribosomal RNA [K01979]
- 129476807: small subunit 18S ribosomal RNA [K01979]
- 129476808: small subunit 18S ribosomal RNA [K01979]
- 129476809: small subunit 18S ribosomal RNA [K01979]
- 129476859: small subunit 18S ribosomal RNA [K01979]
- 129476860: small subunit 18S ribosomal RNA [K01979]
- 129476861: small subunit 18S ribosomal RNA [K01979]
- 129476862: small subunit 18S ribosomal RNA [K01979]
- 129477176: small subunit 18S ribosomal RNA [K01979]
- 129477241: small subunit 18S ribosomal RNA [K01979]
- 129477262: small subunit 18S ribosomal RNA [K01979]
- 129477415: small subunit 18S ribosomal RNA [K01979]
- 129477452: small subunit 18S ribosomal RNA [K01979]
- 129477526: small subunit 18S ribosomal RNA [K01979]
- 129477564: small subunit 18S ribosomal RNA [K01979]
- 129477801: small subunit 18S ribosomal RNA [K01979]
- 129477888: small subunit 18S ribosomal RNA [K01979]
- 129477903: small subunit 18S ribosomal RNA [K01979]
- 129477920: small subunit 18S ribosomal RNA [K01979]
- 129478061: small subunit 18S ribosomal RNA [K01979]
- 129476812: large subunit 28S/25S ribosomal RNA [K01982]
- 129476813: large subunit 28S/25S ribosomal RNA [K01982]
- 129476814: large subunit 28S/25S ribosomal RNA [K01982]
- 129476815: large subunit 28S/25S ribosomal RNA [K01982]
- 129476816: large subunit 28S/25S ribosomal RNA [K01982]
- 129476817: large subunit 28S/25S ribosomal RNA [K01982]
- 129476818: large subunit 28S/25S ribosomal RNA [K01982]
- 129476819: large subunit 28S/25S ribosomal RNA [K01982]
- 129476825: large subunit 28S/25S ribosomal RNA [K01982]
- 129476960: large subunit 28S/25S ribosomal RNA [K01982]
- 129477527: large subunit 28S/25S ribosomal RNA [K01982]
- 129477557: large subunit 28S/25S ribosomal RNA [K01982]
- 129477565: large subunit 28S/25S ribosomal RNA [K01982]
- 129477589: large subunit 28S/25S ribosomal RNA [K01982]
- 129477591: large subunit 28S/25S ribosomal RNA [K01982]
- 129477765: large subunit 28S/25S ribosomal RNA [K01982]
- 129477839: large subunit 28S/25S ribosomal RNA [K01982]
- 129477848: large subunit 28S/25S ribosomal RNA [K01982]
- 129477936: large subunit 28S/25S ribosomal RNA [K01982]
- 129477942: large subunit 28S/25S ribosomal RNA [K01982]
- 129477949: large subunit 28S/25S ribosomal RNA [K01982]
- 129476832: 5.8S ribosomal RNA [K01986]
- 129477029: 5.8S ribosomal RNA [K01986]
- 129477380: 5.8S ribosomal RNA [K01986]
- 129477915: 5.8S ribosomal RNA [K01986]
- CSNK2A1 (129474779): casein kinase II subunit alpha [K03097; EC 2.7.11.1]
- CSNK2A2 (129492744): casein kinase II subunit alpha [K03097; EC 2.7.11.1]
- CSNK2B (129473728): casein kinase II subunit beta [K03115]
- EIF6 (129474858): translation initiation factor 6 [K03264]
- POP5 (129460147): ribonuclease P/MRP protein subunit POP5 [K03537; EC 3.1.26.5]
- POP4 (129460065): ribonuclease P protein subunit POP4 [K03538; EC 3.1.26.5]
- RPP30 (129480454): ribonuclease P/MRP protein subunit RPP1 [K03539; EC 3.1.26.5]
- DROSHA (129464377): ribonuclease III [K03685; EC 3.1.26.3]
- GTPBP4 (129491799): nucleolar GTP-binding protein [K06943]
- RIOK1 (129473792): RIO kinase 1 [K07178; EC 2.7.11.1]
- RIOK2 (129493144): RIO kinase 2 [K07179; EC 2.7.11.1]
- NMD3 (134732939): 60S ribosomal export protein NMD3 [K07562]
- 129458195: GTP-binding nuclear protein Ran [K07936]
- RAN (129459643): GTP-binding nuclear protein Ran [K07936]
- 129473829: GTP-binding nuclear protein Ran [K07936]
- RCL1 (129490432): RNA 3'-terminal phosphate cyclase-like protein [K11108]
- GAR1 (129480725): H/ACA ribonucleoprotein complex subunit 1 [K11128]
- NHP2 (129485948): H/ACA ribonucleoprotein complex subunit 2 [K11129]
- 129460437: H/ACA ribonucleoprotein complex subunit 3 [K11130]
- NOP10 (129481778): H/ACA ribonucleoprotein complex subunit 3 [K11130]
- DKC1 (129476348): H/ACA ribonucleoprotein complex subunit 4 [K11131; EC 5.4.99.-]
- NOB1 (129492565): RNA-binding protein NOB1 [K11883]
- XRN1 (129491200): 5'-3' exoribonuclease 1 [K12618; EC 3.1.13.-]
- 129459777: 5'-3' exoribonuclease 2 [K12619; EC 3.1.13.-]
- XRN2 (129474137): 5'-3' exoribonuclease 2 [K12619; EC 3.1.13.-]
- SNU13 (129468065): U4/U6 small nuclear ribonucleoprotein SNU13 [K12845]
- REXO2 (129479684): oligoribonuclease [K13288; EC 3.1.-.-]
- 129475949: nuclear RNA export factor [K14284]
- 129475952: nuclear RNA export factor [K14284]
- 129475953: nuclear RNA export factor [K14284]
- NXF3 (129475960): nuclear RNA export factor [K14284]
- NXF1 (129488144): nuclear RNA export factor [K14284]
- NXT1 (129474565): NTF2-related export protein 1/2 [K14285]
- NXT2 (129475975): NTF2-related export protein 1/2 [K14285]
- 129461858: exportin-1 [K14290]
- XPO1 (129462372): exportin-1 [K14290]
- 129459004: small nucleolar RNA SNORD3 [K14483]
- 129459005: small nucleolar RNA SNORD3 [K14483]
- 129461397: small nucleolar RNA SNORD3 [K14483]
- 129461398: small nucleolar RNA SNORD3 [K14483]
- 129461836: small nucleolar RNA SNORD3 [K14483]
- 129461838: small nucleolar RNA SNORD3 [K14483]
- 129461850: small nucleolar RNA SNORD3 [K14483]
- 129463380: small nucleolar RNA SNORD3 [K14483]
- 129463381: small nucleolar RNA SNORD3 [K14483]
- 129463382: small nucleolar RNA SNORD3 [K14483]
- 129463383: small nucleolar RNA SNORD3 [K14483]
- 129463384: small nucleolar RNA SNORD3 [K14483]
- 129463385: small nucleolar RNA SNORD3 [K14483]
- 129463386: small nucleolar RNA SNORD3 [K14483]
- 129463388: small nucleolar RNA SNORD3 [K14483]
- 129463389: small nucleolar RNA SNORD3 [K14483]
- 129463390: small nucleolar RNA SNORD3 [K14483]
- 129465106: small nucleolar RNA SNORD3 [K14483]
- 129470778: small nucleolar RNA SNORD3 [K14483]
- 129470779: small nucleolar RNA SNORD3 [K14483]
- 129471785: small nucleolar RNA SNORD3 [K14483]
- 129471786: small nucleolar RNA SNORD3 [K14483]
- 129471787: small nucleolar RNA SNORD3 [K14483]
- 129474969: small nucleolar RNA SNORD3 [K14483]
- 129476645: small nucleolar RNA SNORD3 [K14483]
- 129476646: small nucleolar RNA SNORD3 [K14483]
- 129478225: small nucleolar RNA SNORD3 [K14483]
- 129478226: small nucleolar RNA SNORD3 [K14483]
- 129478227: small nucleolar RNA SNORD3 [K14483]
- 129478228: small nucleolar RNA SNORD3 [K14483]
- 129480025: small nucleolar RNA SNORD3 [K14483]
- 129481499: small nucleolar RNA SNORD3 [K14483]
- 129481500: small nucleolar RNA SNORD3 [K14483]
- 129483837: small nucleolar RNA SNORD3 [K14483]
- 129483838: small nucleolar RNA SNORD3 [K14483]
- 129483839: small nucleolar RNA SNORD3 [K14483]
- 129483840: small nucleolar RNA SNORD3 [K14483]
- 129485630: small nucleolar RNA SNORD3 [K14483]
- 129485631: small nucleolar RNA SNORD3 [K14483]
- 129487133: small nucleolar RNA SNORD3 [K14483]
- 129487134: small nucleolar RNA SNORD3 [K14483]
- 129487135: small nucleolar RNA SNORD3 [K14483]
- 129489094: small nucleolar RNA SNORD3 [K14483]
- 129489095: small nucleolar RNA SNORD3 [K14483]
- 129490954: small nucleolar RNA SNORD3 [K14483]
- 129492466: small nucleolar RNA SNORD3 [K14483]
- 134734939: small nucleolar RNA SNORD3 [K14483]
- 134734940: small nucleolar RNA SNORD3 [K14483]
- NAT10 (129484249): N-acetyltransferase 10 [K14521; EC 2.3.1.-]
- RPP25 (129482242): ribonucleases P/MRP protein subunit RPP25 [K14525; EC 3.1.26.5]
- RPP25L (129490246): ribonucleases P/MRP protein subunit RPP25 [K14525; EC 3.1.26.5]
- POP7 (129489671): ribonuclease P/MRP protein subunit RPP20 [K14527; EC 3.1.26.5]
- RPP40 (129473303): ribonucleases P/MRP protein subunit RPP40 [K14530; EC 3.1.26.5]
- EFL1 (129482148): ribosome assembly protein 1 [K14536; EC 3.6.5.-]
- GNL2 (129468840): nuclear GTP-binding protein [K14537]
- ERCC8 (129467597): nuclear GTP-binding protein [K14538]
- GNL3L (129475196): nuclear GTP-binding protein [K14538]
- GNL3 (129480530): nuclear GTP-binding protein [K14538]
- LSG1 (134733184): large subunit GTPase 1 [K14539; EC 3.6.1.-]
- NOL6 (129490259): U3 small nucleolar RNA-associated protein 22 [K14544]
- RRP7A (129467790): ribosomal RNA-processing protein 7 [K14545]
- WDR43 (129468429): U3 small nucleolar RNA-associated protein 5 [K14546]
- UTP4 (129492930): U3 small nucleolar RNA-associated protein 4 [K14548]
- UTP15 (129468622): U3 small nucleolar RNA-associated protein 15 [K14549]
- HEATR1 (129458517): U3 small nucleolar RNA-associated protein 10 [K14550]
- WDR75 (129488163): NET1-associated nuclear protein 1 (U3 small nucleolar RNA-associated protein 17) [K14552]
- WDR36 (129492904): U3 small nucleolar RNA-associated protein 21 [K14554]
- TBL3 (129461876): U3 small nucleolar RNA-associated protein 13 [K14555]
- WDR3 (134733862): U3 small nucleolar RNA-associated protein 12 [K14556]
- UTP6 (129469525): U3 small nucleolar RNA-associated protein 6 [K14557]
- PWP2 (129483063): periodic tryptophan protein 2 [K14558]
- MPHOSPH10 (129462604): U3 small nucleolar RNA-associated protein MPP10 [K14559]
- IMP3 (129482233): U3 small nucleolar ribonucleoprotein protein IMP3 [K14560]
- IMP4 (129471895): U3 small nucleolar ribonucleoprotein protein IMP4 [K14561]
- FBL (129465857): rRNA 2'-O-methyltransferase fibrillarin [K14563; EC 2.1.1.-]
- FBLL1 (129486039): rRNA 2'-O-methyltransferase fibrillarin [K14563; EC 2.1.1.-]
- NOP56 (129474098): nucleolar protein 56 [K14564]
- NOP58 (129488287): nucleolar protein 58 [K14565]
- 129489224: nucleolar protein 58 [K14565]
- 129458803: U3 small nucleolar RNA-associated protein 24 [K14566]
- FCF1 (129487658): U3 small nucleolar RNA-associated protein 24 [K14566]
- UTP14C (129464010): U3 small nucleolar RNA-associated protein 14 [K14567]
- UTP14A (129475027): U3 small nucleolar RNA-associated protein 14 [K14567]
- BMS1 (129480836): ribosome biogenesis protein BMS1 [K14569]
- REXO5 (129457678): RNA exonuclease [K14570; EC 3.1.-.-]
- REXO1 (129465321): RNA exonuclease [K14570; EC 3.1.-.-]
- NVL (129458152): ribosome biogenesis ATPase [K14571]
- MDN1 (129470691): midasin [K14572]
- RBM28 (129484969): nucleolar protein 4 [K14573]
- 129476767: ribosome maturation protein SDO1 [K14574]
- SBDS (129489812): ribosome maturation protein SDO1 [K14574]
- AFG2A (129480647): ATPase family gene 2 protein homolog A [K14575]
- AK6 (129468029): adenylate kinase [K18532; EC 2.7.4.3]
- 129476715: adenylate kinase [K18532; EC 2.7.4.3]
- 129476721: adenylate kinase [K18532; EC 2.7.4.3]

The pathway described above: Ribosome biogenesis in eukaryotes - Symphalangus syndactylus (siamang)
KEGG pathway ssyn03008
Class: Genetic Information Processing > Translation

Ribosomes are the cellular factories responsible for making proteins. In eukaryotes, ribosome biogenesis involves the production and correct assembly of four rRNAs and about 80 ribosomal proteins. It requires hundreds of factors not present in the mature particle. In the absence of these proteins, ribosome biogenesis is stalled and cell growth is terminated even under optimal growth conditions. The primary pre-rRNA transcript is assembled into the 90S pre-ribosome, which contains both 40S and 60S assembly factors. Within this complex, the pre-rRNA is cleaved. pre-60S ribosomes are subjected to several sequential processing steps in the nucleoplasm involving numerous assembly intermediates before it is exported to the cytoplasm and matured into the 60S ribosomal subunit. The pre-40S ribosome is matured to the small ribosomal subunit in the cytoplasm by cleavage.
